Glycolysis in Glossina palpalis gambiensis

Class: Carbohydrate degradation. Proteins placed by automatic annotation (unreviewed entries).

Sub-pathway: D-glyceraldehyde 3-phosphate and glycerone phosphate from D-glucose
Step 1 of 4: hexokinase (EC 2.7.1.1); glucokinase (EC 2.7.1.2). Genes: GPPI000333 (A0A1B0AKT7), GPPI052433 (A0A240SXF7), GPPI052432 (A0A240SXF8), GPPI052436 (A0A240SXF9), GPPI052434 (A0A240SXG0)
  D-glucose + ATP = D-glucose 6-phosphate + ADP + H(+) [RHEA:17825]
  a D-hexose + ATP = a D-hexose 6-phosphate + ADP + H(+) [RHEA:22740]
  D-fructose + ATP = D-fructose 6-phosphate + ADP + H(+) [RHEA:16125]
Step 1 of 4: hexokinase (EC 2.7.1.1); glucokinase (EC 2.7.1.2); mannokinase (EC 2.7.1.7). Genes: GPPI006378 (A0A1B0ARY2), GPPI052435 (A0A240SXG5)
  D-glucose + ATP = D-glucose 6-phosphate + ADP + H(+) [RHEA:17825]
  a D-hexose + ATP = a D-hexose 6-phosphate + ADP + H(+) [RHEA:22740]
  D-fructose + ATP = D-fructose 6-phosphate + ADP + H(+) [RHEA:16125]
  D-mannose + ATP = D-mannose 6-phosphate + ADP + H(+) [RHEA:11028]
Step 2 of 4: glucose-6-phosphate isomerase (EC 5.3.1.9). Genes: pgi (A0A1B0B1X5), GPPI046727 (A0A1B0C1P3)
  alpha-D-glucose 6-phosphate = beta-D-fructose 6-phosphate [RHEA:11816]
Step 3 of 4: 6-phosphofructokinase (EC 2.7.1.11). Genes: GPPI016366 (A0A1B0B232)
  beta-D-fructose 6-phosphate + ATP = beta-D-fructose 1,6-bisphosphate + ADP + H(+) [RHEA:16109]
Step 4 of 4: fructose-bisphosphate aldolase (EC 4.1.2.13). Genes: GPPI046383 (A0A1B0C155), GPPI051202 (A0A1B0C7D4)
  beta-D-fructose 1,6-bisphosphate = D-glyceraldehyde 3-phosphate + dihydroxyacetone phosphate [RHEA:14729]

Sub-pathway: D-glyceraldehyde 3-phosphate from glycerone phosphate
Step 1 of 1: triose-phosphate isomerase (EC 5.3.1.1). Genes: GPPI013041 (A0A1B0AYI5), GPPI052428 (A0A240SXF5)
  D-glyceraldehyde 3-phosphate = dihydroxyacetone phosphate [RHEA:18585]

Sub-pathway: pyruvate from D-glyceraldehyde 3-phosphate
Step 1 of 5: glyceraldehyde-3-phosphate dehydrogenase (phosphorylating) (EC 1.2.1.12); glyceraldehyde-3-phosphate dehydrogenase (NAD(P)(+)) (phosphorylating) (EC 1.2.1.59). Genes: GPPI014371 (A0A1B0B013), GPPI036536 (A0A1B0BPJ9), GPPI049259 (A0A1B0C4X4)
  D-glyceraldehyde 3-phosphate + phosphate + NAD(+) = (2R)-3-phospho-glyceroyl phosphate + NADH + H(+) [RHEA:10300]
Step 2 of 5: phosphoglycerate kinase (EC 2.7.2.3). Genes: GPPI009417 (A0A1B0AUT9), GPPI009419 (A0A1B0AUU1), GPPI018914 (A0A1B0B4T6), GPPI043321 (A0A1B0BXA9)
  (2R)-3-phosphoglycerate + ATP = (2R)-3-phospho-glyceroyl phosphate + ADP [RHEA:14801]
Step 5 of 5: pyruvate kinase (EC 2.7.1.40). Genes: GPPI015888 (A0A1B0B1M7), GPPI046753 (A0A1B0C1R0)
  pyruvate + ATP = phosphoenolpyruvate + ADP + H(+) [RHEA:18157]

Not placed at a step:
Member: CTP synthase (glutamine hydrolyzing) (EC 6.3.4.2). Genes: GPPI046391 (A0A1B0C163)
  UTP + L-glutamine + ATP + H2O = CTP + L-glutamate + ADP + phosphate + 2 H(+) [RHEA:26426]
Other members. Genes: GPPI004202 (A0A1B0APT2), GPPI015758 (A0A1B0B1H1), GPPI037524 (A0A1B0BQL7), GPPI038314 (A0A1B0BRJ2)
